Organism: Acer truncatum
Source: MapMan bin assignment (PLAZA 5.0)

Component (3):
Atru.chr11.31, Atru.chr6.1863, Atru.chr11.27

Component (1):
Atru.chr13.1704

MapMan bin: RNA biosynthesis > RNA polymerase II-dependent transcription > transcription elongation > SPT4-SPT5 transcription elongation complex
Identifier: 15.3.5.3
Parent bin: RNA biosynthesis > RNA polymerase II-dependent transcription > transcription elongation
Child terms with annotated genes: RNA biosynthesis > RNA polymerase II-dependent transcription > transcription elongation > SPT4-SPT5 transcription elongation complex > component SPT4 (3); RNA biosynthesis > RNA polymerase II-dependent transcription > transcription elongation > SPT4-SPT5 transcription elongation complex > component SPT5 (1)
